CTP biosynthesis via de novo pathway in Photorhabdus khanii NC19

Class: Pyrimidine metabolism. Proteins placed by automatic annotation (unreviewed entries).

Sub-pathway: UDP from UMP (UMPK route)
Step 1 of 1: UMP kinase (EC 2.7.4.22). Genes: pyrH (PTE_00980, W3VB48)
  UMP + ATP = UDP + ADP [RHEA:24400]

Sub-pathway: CTP from UDP
Step 2 of 2: CTP synthase (glutamine hydrolyzing) (EC 6.3.4.2). Genes: pyrG (PTE_04133, W3V185)
  UTP + L-glutamine + ATP + H2O = CTP + L-glutamate + ADP + phosphate + 2 H(+) [RHEA:26426]
  UTP + NH4(+) + ATP = CTP + ADP + phosphate + 2 H(+) [RHEA:16597]
  L-glutamine + H2O = L-glutamate + NH4(+) [RHEA:15889]
